# RNA processing > organelle machinery > RNA modification > A-to-I RNA editing

Organism: Asparagus officinalis
Source: MapMan bin assignment (PLAZA 5.0)

RNA processing > organelle machinery > RNA modification > A-to-I RNA editing > chloroplast-tRNA adenosine deaminase (1):
evm.TU.AsparagusV1_01.2794.V1.1

Identifier: 16.11.3.4
Parent bin: RNA processing > organelle machinery > RNA modification
Child terms with annotated genes: RNA processing > organelle machinery > RNA modification > A-to-I RNA editing > chloroplast-tRNA adenosine deaminase (1)
